Regulon: 474091 targets
Species: Arabidopsis lyrata
Database: PlantRegMap
Method: promoter scan with the factor's binding motif, no further support

Genes with the motif in their promoter (484):
313001, 313838, 314447, 314675, 315144, 315905, 315967, 316221, 316416, 316935, 318738, 319034, 319189, 319526, 320017, 321611, 322576, 322665, 323016, 323273, 324164, 324326, 325332, 326692, 327206,
328000, 328011, 329038, 330259, 331055, 332532, 333289, 335233, 335330, 336050, 336537, 336538, 336539, 340511, 343150, 343491, 344160, 344590, 345962, 347147, 350029, 350938, 351540, 353479, 354973,
355133, 355445, 358384, 359205, 359210, 359584, 470098, 470502, 471155, 471294, 471300, 471301, 471347, 471517, 471537, 471931, 471956, 472144, 472287, 472424, 472902, 472988, 473159, 473184, 473392,
473396, 473698, 473847, 473889, 473989, 474038, 474060, 474173, 474256, 474512, 474577, 474616, 474675, 474913, 474917, 474922, 475021, 475048, 475277, 475563, 475602, 475817, 475855, 475882, 475935,
476141, 476599, 476621, 476787, 477198, 477315, 477605, 478227, 478229, 478365, 478409, 478618, 478689, 478699, 479023, 479469, 479583, 479743, 479778, 479917, 479972, 480572, 480774, 480882, 480986,
481037, 481143, 481233, 481325, 481446, 481449, 481863, 482225, 482258, 482300, 482436, 482558, 482561, 483001, 483030, 483552, 483767, 483768, 483991, 484140, 484328, 484370, 484379, 484611, 484659,
485021, 485083, 485160, 485503, 485789, 485873, 485890, 485968, 486475, 486570, 486907, 487109, 487119, 487143, 488277, 488353, 488891, 488893, 489014, 489433, 489440, 489756, 489940, 489982, 490032,
490050, 490079, 490193, 490975, 491018, 491066, 491088, 491350, 491663, 491957, 492082, 492148, 492221, 492262, 492367, 492401, 492692, 492693, 492789, 493034, 493056, 493321, 493341, 493420, 493633,
493786, 493799, 493865, 494446, 494488, 494773, 494809, 494910, 494944, 495232, 495289, 495549, 495679, 495758, 495796, 495815, 495816, 495818, 496321, 496438, 496466, 496469, 496998, 497075, 497080,
497294, 497403, 887362, 887889, 888609, 888791, 889350, 890357, 891090, 891098, 891467, 891548, 891837, 892358, 892670, 894017, 894037, 894141, 894896, 895109, 895358, 895543, 896340, 896372, 896439,
896600, 896925, 897208, 897391, 899645, 899746, 899891, 899894, 900444, 900811, 901133, 901220, 901769, 903108, 904089, 904106, 905070, 905934, 906059, 906184, 906268, 906648, 906698, 906983, 907303,
907670, 907785, 907898, 908213, 908535, 909524, 909796, 909919, 910664, 910991, 912295, 912575, 912704, 912868, 912961, 913230, 913311, 913844, 913849, 914187, 914913, 914971, 915153, 915671, 915672,
915673, 915674, 915675, 915999, 916654, 916660, 916807, 917191, 917308, 917413, 917642, 917652, 917658, 918493, 918675, 918978, 919162, 919273, 919813, 920084, 920240, 920367, 920668, 920834, 921026,
921341, 921415, 921417, 921527, 921528, 921752, 922003, 922251, 922435, 922508, 922595, 923031, 923049, 923072, 923495, 923526, 923563, 923599, 923739, 924146, 924583, 924677, 924796, 925037, 925046,
925257, 925375, 925420, 925510, 925580, 925998, 926155, 926700, 926864, 927797, 927870, 928364, 928405, 928415, 928450, 928740, 928821, 928863, 929321, 929612, 930294, 930466, 930770, 930821, 930926,
931042, 931293, 931295, 931631, 931711, 932166, 932437, 932456, 932470, 932564, 933633, 933672, 933831, 933874, 933889, 933903, 934167, 934404, 935015, 935540, 935848, 935888, 935950, 935972, 936157,
936275, 936290, 936293, 936433, 936457, 936650, 936801, 937129, 937291, 937351, 937512, 937829, 938459, 938638, 939346, 939693, 939716, 939759, 939919, 940079, 940818, 941061, 941201, 941582, 941931,
942059, 942303, 942337, 942490, 942712, 942825, 942848, 942890, 943270, 943363, 943575, 943962, 944092, 944301, 944374, 944570, 944631, 944635, 944785, 944869, 944925, 944937, 945333, 945598, 945747,
945786, 945828, 945914, 946162, 946395, 946595, 946617, 946832, 947406, 947835, 948576, 948577, 949236, 949379, 949415, 949776, 949801, 949816, 950172, 950324, 950944, 950967, 951023, 951414, 951500,
951577, 951744, 952015, 952131, 952247, 952254, 952298, 952352, 952562
